Organism: Mus musculus (translated from human by orthology)

Regulation collected from pathway and interaction resources:
1. Grk2 (G protein-coupled receptor kinase 2) inhibits (majority of sources) or activates [this gene product] [CA1, Cui2007, HPRD, KEGG, PhosphoPoint, PhosphoSite, SIGNOR, Wang, iPTMnet; PMID 10488100, 11861651, 12123746, 18463167, 21292762, 22375000]
2. Calm1 (Calmodulin-1) acts on [this gene product] [CellTalkDB, Fantom5, HPRD, iTALK; PMID 11457825, 11457836]
3. Flna acts on [this gene product] [Cellinker, HPRD, IntAct; PMID 17215244, 14573758]
4. Penk (Proenkephalin-A) activates [this gene product] [CA1, CellChatDB, CellPhoneDB, CellTalkDB, Cui2007, EMBRACE, Fantom5, Guide2Pharma, Ramilowski2015, STRING, Wang, connectomeDB2020, iTALK, scConnect; PMID 9686407, 15082510]
5. Pomc (Pro-opiomelanocortin) activates [this gene product] [CellChatDB, CellTalkDB, EMBRACE, Fantom5, HINT, HPMR, KEGG, Ramilowski2015, STRING, Wang, connectomeDB2020, iTALK; PMID 15464143, 36638794]
6. Arrb1 inhibits [this gene product] [CA1, Cui2007, KEGG, Wang; PMID 11861651]
7. Camk2a (Calcium/calmodulin-dependent protein kinase type II subunit alpha) inhibits [this gene product] [PhosphoSite, SIGNOR, iPTMnet; PMID 10908300]
8. Gnai2 (Guanine nucleotide-binding protein G(i) subunit alpha-2) acts on [this gene product] [CellTalkDB, Cellinker, EMBRACE, Fantom5, HPRD, Ramilowski2015, STRING, connectomeDB2020, iTALK; PMID 12068084]
9. Grk3 (G protein-coupled receptor kinase 3) inhibits [this gene product] [HPRD, PhosphoPoint, SIGNOR; PMID 11060299]
10. Pdyn activates [this gene product] [CellChatDB, CellPhoneDB, CellTalkDB, Fantom5, Guide2Pharma, Ramilowski2015, SIGNOR, STRING, connectomeDB2020, iTALK, scConnect; PMID 9686407]
11. Pld2 activates [this gene product] [HPRD, Wang; PMID 12519790]
12. Ppbp inhibits [this gene product] [SIGNOR; PMID 9686407]
13. Rpn1 (Dolichyl-diphosphooligosaccharide--protein glycosyltransferase subunit 1) activates [this gene product] [SIGNOR; PMID 19289571]
14. Signalling regulators without a cited paper, each activates [this gene product]: Gpm6a [Wang]; Lct [KEGG]
15. Sp1 induces transcription of [this gene product] [DoRothEA-A, ExTRI, HTRI, HTRIdb, NTNU.Curated, Pavlidis2021, RegNetwork, TFactS, TRED, TRRUST, DoRothEA confidence A; PMID 11675004, 17990281, 19164126, 19765550, 20385708]
16. Jun (Transcription factor Jun) induces transcription of [this gene product] [NTNU.Curated, TRRUST, DoRothEA confidence D; PMID 11901219, 18463202, 18523482]
17. Sp3 (Transcription factor Sp3) induces transcription of [this gene product] [DoRothEA-A, ExTRI, HTRI, HTRIdb, NTNU.Curated, RegNetwork, TRED, TRRUST, DoRothEA confidence A; PMID 11675004, 15703380, 17130167]
18. Yy1 (Transcriptional repressor protein YY1) induces transcription of [this gene product] [DoRothEA-A, ExTRI, HTRI, HTRIdb, NTNU.Curated, TFactS, TRRUST, DoRothEA confidence A; PMID 17990281, 19164126, 19765550]
19. Sox18 (Transcription factor SOX-18) induces transcription of [this gene product] [ExTRI, GEREDB, NTNU.Curated; PMID 11353810, 21198637]
20. Stat1 induces transcription of [this gene product] [DoRothEA-A, ExTRI, ORegAnno, PAZAR, TRRUST, DoRothEA confidence A; PMID 15448191, 18284609]
21. Creb1 (Cyclic AMP-responsive element-binding protein 1) induces transcription of [this gene product] [ExTRI, NTNU.Curated; PMID 14645671]
22. E2f1 (Transcription factor E2F1) induces transcription of [this gene product] [ExTRI, NTNU.Curated, TFactS, DoRothEA confidence D; PMID 19765550]
23. Foxp3 (Forkhead box protein P3) regulates transcription of [this gene product] [HTRIdb; PMID 20554955]
24. Nfkb1 (Nuclear factor NF-kappa-B p105 subunit) induces transcription of [this gene product] [TRRUST, DoRothEA confidence D; PMID 18523482]
25. Pou2f1 represses transcription of [this gene product] [ExTRI, NTNU.Curated; PMID 8858915]
26. Sox21 (Transcription factor SOX-21) induces transcription of [this gene product] [GOA; PMID 12446692]
27. Spi1 (Transcription factor PU.1) represses transcription of [this gene product] [ExTRI, NTNU.Curated, TFactS; PMID 14998994]
28. Phosphorylation at Thr180 by Grk3 [SIGNOR; PMID 11060299]
29. Phosphorylation at Ser266 by Camk2a [SIGNOR; PMID 10908300]
30. Phosphorylation at Ser268 by Camk2a [PhosphoSite, SIGNOR; PMID 10908300]
31. Phosphorylation at Tyr336 by Src [PhosphoSite, REACH, RLIMS-P; PMID 19029294, 24061856, 28818835]
32. Phosphorylation at Thr354 by Grk2 [SIGNOR; PMID 12123746]
33. Phosphorylation at Ser356 by Grk2 [SIGNOR; PMID 12123746]
34. Phosphorylation at Thr357 by Grk2 [HPRD, KEA, SIGNOR; PMID 12123746]
35. Phosphorylation at Ser363 by Camk2a [PhosphoSite]; Prkce [PhosphoSite]; Prkcg [PhosphoSite]
36. Phosphorylation at Thr370 by Camk2a [SIGNOR; PMID 10908300]; Grk3 [PhosphoSite]; Grk2 [PhosphoSite]
37. Phosphorylation at Ser375 by Grk5 [PhosphoSite, REACH; PMID 32444688]; Grk3 [PhosphoSite]; Grk2 [PhosphoSite]
38. Phosphorylation at Thr376 by Grk3 [PhosphoSite]; Grk2 [PhosphoSite]
39. Phosphorylation at Thr379 by Grk3 [PhosphoSite]; Grk2 [PhosphoSite]
40. Phosphorylation at Ser451 by Grk2 [HPRD]
41. Binding partners, no direction known: Oprd1 [BioGRID, HPRD; PMID 11069979, 21220103]; Ranbp9 [HINT, IntAct, Lit-BM-17; PMID 19788913, 23840749]

Target: Oprm1
Identifier: P42866
Protein name: Mu-type opioid receptor